Tetrahydrofolate interconversion in Lactovum miscens

Class: One-carbon metabolism. Proteins placed by automatic annotation (unreviewed entries).

Member: glycine hydroxymethyltransferase (EC 2.1.2.1). Genes: glyA (HNQ37_001244, A0A841C9V9)
  (6R)-5,10-methylene-5,6,7,8-tetrahydrofolate + glycine + H2O = (6S)-5,6,7,8-tetrahydrofolate + L-serine [RHEA:15481]
Member: formate--tetrahydrofolate ligase (EC 6.3.4.3). Genes: fhs (HNQ37_001490, A0A841CB19)
  (6S)-5,6,7,8-tetrahydrofolate + formate + ATP = (6R)-10-formyltetrahydrofolate + ADP + phosphate [RHEA:20221]
Member: methenyltetrahydrofolate cyclohydrolase (EC 3.5.4.9); methylenetetrahydrofolate dehydrogenase (NADP(+)) (EC 1.5.1.5). Genes: folD (HNQ37_001124, A0A841C9G7)
  (6R)-5,10-methenyltetrahydrofolate + H2O = (6R)-10-formyltetrahydrofolate + H(+) [RHEA:23700]
  (6R)-5,10-methylene-5,6,7,8-tetrahydrofolate + NADP(+) = (6R)-5,10-methenyltetrahydrofolate + NADPH [RHEA:22812]
